DNA replication in Acidisphaera rubrifaciens HS-AP3

Class: Genetic information processing. Proteins placed by automatic annotation (unreviewed entries).

Member: ribonucleoside-diphosphate reductase (EC 1.17.4.1). Genes: Asru_0219_07 (A0A0D6P735), Asru_0395_04 (A0A0D6P797)
  a 2'-deoxyribonucleoside 5'-diphosphate + [thioredoxin]-disulfide + H2O = a ribonucleoside 5'-diphosphate + [thioredoxin]-dithiol [RHEA:23252]
